Predicted complex CDCP1-LEPR
Organism: Homo sapiens
Complex Portal accession: CPX-14149

Components:
1. LEPR (Leptin receptor, UniProt P48357)
2. CDCP1 (CUB domain-containing protein 1, UniProt Q9H5V8)

hu.MAP: huMAP3_00554.1
Evidence: machine learning method evidence used in automatic assertion (ECO:0008004)